Organism: Solanum lycopersicum
Source: MapMan bin assignment (MapMan store resource 539)

Genes assigned to this bin (29):
LOC101246124, LOC101249324, LOC101250072, LOC101252435, LOC101252471, LOC101254338, LOC101256037, LOC101256598, LOC101258050, LOC101258123, LOC101258804, LOC101259703, LOC101259751, LOC101262543, LOC101262949, LOC101266563, LOC543934, Solyc02g032550, Solyc02g032560, Solyc02g032580, Solyc06g075080, Solyc06g083130, Solyc09g018630, Solyc09g018650, Solyc09g092400,
Solyc10g019190, Solyc11g013570, Solyc11g050880, Solyc12g040520

MapMan bin: Enzyme classification > EC_3 hydrolases > EC_3.6 hydrolase acting on acid anhydride
Identifier: 50.3.6
Parent bin: Enzyme classification > EC_3 hydrolases
